phaeogem Schizocladia ischiensis: glycolysis I (from glucose 6-phosphate)
Organism: Schizocladia ischiensis
11 reactions and 65 genes.

1. 2-Phospho-D-glycerate hydro-lyase
   2-phospho-D-glycerate <-> phosphoenolpyruvate + H2O  (cytosol)
   Genes: (S_ischiensis_contig1_610_1) or (S_ischiensis_contig10_1634_1) or (S_ischiensis_contig10_1634_1 and S_ischiensis_contig1_610_1)

2. ATP:pyruvate O2-phosphotransferase
   H+ + phosphoenolpyruvate + ADP -> pyruvate + ATP  (cytosol)
   Genes: (S_ischiensis_contig15_3767_1) or (S_ischiensis_contig38_11517_1) or (S_ischiensis_contig1_613_1) or (S_ischiensis_contig25_7899_1)

3. 2-Phospho-D-glycerate 2,3-phosphomutase
   2-phospho-D-glycerate <-> 3-phospho-D-glycerate  (cytosol)
   Genes: (S_ischiensis_contig3_9369_1) or (S_ischiensis_contig24_7584_1) or (S_ischiensis_contig56_15667_1) or (S_ischiensis_contig78_19143_1) or (S_ischiensis_contig71_18492_1) or (S_ischiensis_contig49_13891_1) or (S_ischiensis_contig21_6406_1) or (S_ischiensis_contig87_20241_1) or (S_ischiensis_contig3_8999_1) or (S_ischiensis_contig1_750_1)

4. ATP:3-phospho-D-glycerate 1-phosphotransferase
   3-phospho-D-glycerate + ATP <-> 3-phospho-D-glyceroyl phosphate + ADP  (cytosol)
   Genes: (S_ischiensis_contig105_1848_1 and S_ischiensis_contig38_11646_1) or (S_ischiensis_contig1_1027_1 and S_ischiensis_contig1_93_1) or (S_ischiensis_contig9_20834_1) or (S_ischiensis_contig38_11646_1) or (S_ischiensis_contig105_1848_1) or (S_ischiensis_contig1_93_1) or (S_ischiensis_contig24_7540_1) or (S_ischiensis_contig1_1027_1) or (S_ischiensis_contig62_17056_1) or (S_ischiensis_contig24_7539_1) or (S_ischiensis_contig2_5182_1) or (S_ischiensis_contig24_7539_1 and S_ischiensis_contig24_7540_1) or (S_ischiensis_contig3_9115_1 and S_ischiensis_contig78_19127_1)

5. D-Glyceraldehyde-3-phosphate:NAD+ oxidoreductase(phosphorylating)
   D-glyceraldehyde 3-phosphate + phosphate + NAD+ <-> H+ + 3-phospho-D-glyceroyl phosphate + NADH  (cytosol)
   Genes: (S_ischiensis_contig28_8547_1) or (S_ischiensis_contig28_8585_1) or (S_ischiensis_contig26_8070_1) or (S_ischiensis_contig14_3355_1) or (S_ischiensis_contig41_12563_1) or (S_ischiensis_contig108_1924_1)

6. 2-Phospho-D-glycerate 2,3-phosphomutase
   2-phospho-D-glycerate <-> 3-phospho-D-glycerate  (cytosol)
   Genes: (S_ischiensis_contig79_19177_1) or (S_ischiensis_contig71_18492_1) or (S_ischiensis_contig78_19143_1) or (S_ischiensis_contig21_6406_1) or (S_ischiensis_contig49_13891_1) or (S_ischiensis_contig3_8999_1) or (S_ischiensis_contig24_7584_1) or (S_ischiensis_contig56_15667_1) or (S_ischiensis_contig3_9369_1) or (S_ischiensis_contig31_9972_1)

7. beta-D-Glucose 6-phosphate ketol-isomerase
   α-D-glucose 6-phosphate <-> β-D-fructofuranose 6-phosphate  (cytosol)
   Genes: (S_ischiensis_contig13_2923_1) or (S_ischiensis_contig10_1363_1) or (S_ischiensis_contig31_9927_1 and S_ischiensis_contig31_9928_1) or (S_ischiensis_contig31_9927_1)

8. 6-phosphofructokinase
   ATP + β-D-fructofuranose 6-phosphate -> H+ + ADP + β-D-fructofuranose 1,6-bisphosphate  (cytosol)
   Genes: (S_ischiensis_contig2_5217_1 and S_ischiensis_contig68_17680_1) or (S_ischiensis_contig1_738_1) or (S_ischiensis_contig16_4022_1) or (S_ischiensis_contig7_18179_1)

9. 1,6-Diphosphofructose aldolase
   β-D-fructofuranose 1,6-bisphosphate <-> D-glyceraldehyde 3-phosphate + glycerone phosphate  (cytosol)
   Genes: (S_ischiensis_contig67_17616_1) or (S_ischiensis_contig58_16006_1) or (S_ischiensis_contig10_1315_1) or (S_ischiensis_contig4_11998_1) or (S_ischiensis_contig6_16284_1) or (S_ischiensis_contig12_2699_1) or (S_ischiensis_contig84_20082_1) or (S_ischiensis_contig18_4762_1) or (S_ischiensis_contig15_3563_1 and S_ischiensis_contig31_9866_1)

10. D-Glyceraldehyde-3-phosphate ketol-isomerase
   D-glyceraldehyde 3-phosphate <-> glycerone phosphate  (cytosol)
   Genes: (S_ischiensis_contig21_6414_1) or (S_ischiensis_contig7_18339_1) or (S_ischiensis_contig28_8585_1) or (S_ischiensis_contig108_1923_1) or (S_ischiensis_contig71_18526_1) or (S_ischiensis_contig105_1848_1 and S_ischiensis_contig38_11646_1) or (S_ischiensis_contig108_1924_1) or (S_ischiensis_contig21_6414_1 and S_ischiensis_contig108_1923_1) or (S_ischiensis_contig1_1027_1 and S_ischiensis_contig1_93_1)

11. D-fructose 1,6-diphosphatase
   β-D-fructofuranose 1,6-bisphosphate + H2O -> β-D-fructofuranose 6-phosphate + phosphate  (cytosol)
   Genes: (S_ischiensis_contig8_19731_1) or (S_ischiensis_contig9_20634_1) or (S_ischiensis_contig53_15081_1) or (S_ischiensis_contig27_8338_1) or (S_ischiensis_contig33_10509_1 and S_ischiensis_contig23_6982_1) or (S_ischiensis_contig18_4852_1) or (S_ischiensis_contig9_20634_1 and S_ischiensis_contig53_15081_1 and S_ischiensis_contig33_10509_1 and S_ischiensis_contig23_6982_1)